Organism: Mus musculus (translated from human by orthology)
Modification: phosphorylation
Evidence: text mining, prediction, high-throughput screens or automatic expansion of pathway diagrams; not curated as such by hand; the effect may be indirect

Proteins and sites reported downstream:
- Ntrk2: Tyr515 [REACH; PMID 26839918]

Upstream protein: Akap4
Protein name: A-kinase anchor protein 4